Organism: Mus musculus (translated from human by orthology)
Evidence: text mining, prediction, high-throughput screens or automatic expansion of pathway diagrams; not curated as such by hand

Text-mined or predicted regulation:
Transcription factors without a cited paper, each regulates transcription of [this gene product]: Cebpa, Ctcf, E2f1, Egr1, Ets1, Foxp1, Gata2, Hnf4a, Stat1, Tfap2c [PAZAR, DoRothEA confidence D]; E2f4 [ARACNe-GTEx, PAZAR, DoRothEA confidence D]; Gabpa [ENCODE-proximal]; Smad5, Zbtb11 [ReMap, DoRothEA confidence D]

Target: Sec13
Identifier: Q9D1M0
Protein name: Protein SEC13 homolog